Nutrient uptake > metal homeostasis > iron > iron storage > non-haem ferritin
Davidia involucrata, MapMan bin assignment (PLAZA 5.0)

Identifier: 25.4.2.4.1
Parent bin: Nutrient uptake > metal homeostasis > iron > iron storage

Genes assigned to this bin (6):
- Dinv10266
- Dinv21775
- Dinv09659
- Dinv12145
- Dinv10589
- Dinv28683
